A KEGG organism pathway
Organism: Marinobacter salinus (Prokaryotes > Bacteria > other Gammaproteobacteria > Marinobacter)
Derived from the reference map by orthology, which does not show that the pathway is active here.

Interactions and regulation (reference wiring, genes placed by orthology)
* Key: -> activation, -| inhibition, => induced expression, =| repressed expression, --- binding, -+- dissociation, ..> indirect effect, -/- lost interaction, ... state change.
* BKP64_14140 [qseC] -> BKP64_14135 [qseB] (phosphorylation)
* BKP64_17165 [crp] => BKP64_16215 [zur]

Genes
* BKP64_01945: RNA chaperone Hfq [K03666]
* BKP64_17260: anthranilate synthase component I [K01657; EC 4.1.3.27]
* BKP64_17255: anthranilate/aminodeoxychorismate synthase component II [K01658; EC 4.1.3.27]
* BKP64_05070: 3-deoxy-7-phosphoheptulonate synthase [K01626; EC 2.5.1.54]
* BKP64_17415: 3-deoxy-7-phosphoheptulonate synthase [K01626; EC 2.5.1.54]
* BKP64_14140: two-component sensor histidine kinase [K07645; EC 2.7.13.3]
* BKP64_14135: DNA-binding response regulator [K07666]
* BKP64_16985: glutamate decarboxylase [K01580; EC 4.1.1.15]
* BKP64_14710: spermidine/putrescine ABC transporter substrate-binding protein [K02055]
* BKP64_14695: spermidine/putrescine ABC transporter permease [K02053]
* BKP64_14700: spermidine/putrescine ABC transporter permease [K02054]
* BKP64_14705: polyamine ABC transporter ATP-binding protein [K02052]
* BKP64_18375: leucine ABC transporter subunit substrate-binding protein LivK [K01999]
* BKP64_18415: ABC transporter substrate-binding protein [K01999]
* BKP64_14295: ethanolamine utilization protein EutJ [K01999]
* BKP64_16015: ABC transporter permease [K01999]
* BKP64_13535: amino acid ABC transporter substrate-binding protein [K01999]
* BKP64_13580: ABC transporter substrate-binding protein [K01999]
* BKP64_13585: ABC transporter substrate-binding protein [K01999]
* BKP64_09530: ABC transporter permease [K01999]
* BKP64_07180: branched-chain amino acid ABC transporter substrate-binding protein [K01999]
* BKP64_13470: branched-chain amino acid ABC transporter substrate-binding protein [K01999]
* BKP64_03635: branched-chain amino acid ABC transporter substrate-binding protein [K01999]
* BKP64_18420: branched-chain amino acid ABC transporter permease [K01997]
* BKP64_14315: branched-chain amino acid ABC transporter permease [K01997]
* BKP64_16010: branched-chain amino acid ABC transporter permease [K01997]
* BKP64_13545: branched-chain amino acid ABC transporter permease [K01997]
* BKP64_13590: branched-chain amino acid ABC transporter permease [K01997]
* BKP64_09525: branched-chain amino acid ABC transporter permease [K01997]
* BKP64_18370: branched-chain amino acid ABC transporter permease LivH [K01997]
* BKP64_07185: branched-chain amino acid ABC transporter permease [K01997]
* BKP64_13595: branched-chain amino acid ABC transporter permease [K01998]
* BKP64_13540: branched-chain amino acid ABC transporter permease [K01998]
* BKP64_09520: branched-chain amino acid ABC transporter permease [K01998]
* BKP64_18365: high-affinity branched-chain amino acid ABC transporter permease LivM [K01998]
* BKP64_18425: branched-chain amino acid ABC transporter permease [K01998]
* BKP64_14310: branched-chain amino acid ABC transporter permease [K01998]
* BKP64_16005: branched-chain amino acid ABC transporter permease [K01998]
* livG (BKP64_18430): high-affinity branched-chain amino acid ABC transporter ATP-binding protein LivG [K01995]
* livG (BKP64_14305): high-affinity branched-chain amino acid ABC transporter ATP-binding protein LivG [K01995]
* BKP64_07195: ABC transporter ATP-binding protein [K01995]
* BKP64_16025: ABC transporter ATP-binding protein [K01995]
* BKP64_13550: ABC transporter ATP-binding protein [K01995]
* BKP64_13600: ABC transporter ATP-binding protein [K01995]
* BKP64_09540: ABC transporter ATP-binding protein [K01995]
* BKP64_18360: high-affinity branched-chain amino acid ABC transporter ATP-binding protein LivG [K01995]
* BKP64_13605: ABC transporter ATP-binding protein [K01996]
* BKP64_13530: ABC transporter ATP-binding protein [K01996]
* BKP64_09535: ABC transporter ATP-binding protein [K01996]
* livF (BKP64_18355): branched-chain amino acid ABC transporter ATP-binding protein [K01996]
* BKP64_18435: ABC transporter ATP-binding protein [K01996]
* livF (BKP64_14300): branched-chain amino acid ABC transporter ATP-binding protein [K01996]
* BKP64_07200: ABC transporter ATP-binding protein [K01996]
* BKP64_16020: ABC transporter ATP-binding protein [K01996]
* BKP64_04825: long-chain fatty acid--CoA ligase [K01897; EC 6.2.1.3]
* BKP64_13525: long-chain fatty acid--CoA ligase [K01897; EC 6.2.1.3]
* BKP64_14355: 4-coumarate--CoA ligase [K01897; EC 6.2.1.3]
* BKP64_01355: AMP-binding acetyl-CoA synthetase [K01897; EC 6.2.1.3]
* BKP64_07065: AMP-binding acetyl-CoA synthetase [K01897; EC 6.2.1.3]
* BKP64_17165: transcriptional regulator Crp [K10914]
* BKP64_16215: Fur family transcriptional regulator [K09823]
* BKP64_11445: GTP cyclohydrolase II [K01497; EC 3.5.4.25]
* BKP64_11885: riboflavin biosynthesis protein RibD [K11752; EC 3.5.4.26, 1.1.1.193]
* BKP64_04465: deaminase [K11752; EC 3.5.4.26, 1.1.1.193]
* BKP64_13340: nickel/dipeptide/oligopeptide ABC transporter substrate-binding protein [K02035]
* BKP64_18655: peptide ABC transporter substrate-binding protein [K02035]
* BKP64_18660: glutathione ABC transporter permease GsiC [K02033]
* BKP64_13335: ABC transporter permease [K02033]
* BKP64_18665: peptide ABC transporter permease [K02034]
* BKP64_13330: ABC transporter permease [K02034]
* BKP64_13325: methionine ABC transporter ATP-binding protein [K02031]
* BKP64_13320: ABC transporter ATP-binding protein [K02032]
* BKP64_15270: membrane protein insertase YidC [K03217]
* BKP64_01805: hypothetical protein [K14645; EC 3.4.21.-]
* BKP64_12510: preprotein translocase subunit SecE [K03073]
* BKP64_18295: preprotein translocase subunit SecG [K03075]
* BKP64_12345: preprotein translocase subunit SecY [K03076]
* BKP64_06925: preprotein translocase subunit YajC [K03210]
* BKP64_11465: preprotein translocase subunit SecA [K03070; EC 7.4.2.8]
* BKP64_16365: signal recognition particle-docking protein FtsY [K03110]
* BKP64_18750: protein-export chaperone SecB [K03071]
* BKP64_10415: signal recognition particle protein [K03106; EC 3.6.5.4]

This pathway is Quorum sensing - Marinobacter salinus.
KEGG pathway msq02024
Class: Cellular Processes > Cellular community - prokaryotes
